Entner-Doudoroff pathway in Massilia psychrophila

Class: Carbohydrate metabolism. Proteins placed by automatic annotation (unreviewed entries).

Member: phosphogluconate dehydratase (EC 4.2.1.12). Genes: edd (CR103_14330, A0A2G8SZC4)
  6-phospho-D-gluconate = 2-dehydro-3-deoxy-6-phospho-D-gluconate + H2O [RHEA:17277]
